# beta-Alanine metabolism - Photobacterium damselae subsp. damselae
KEGG pathway pds00410
Organism: Photobacterium damselae subsp. damselae (Prokaryotes > Bacteria > other Gammaproteobacteria > Photobacterium)
Derived from the reference map by orthology, which does not show that the pathway is active here.
Class: Metabolism > Metabolism of other amino acids

Reactions
* Propenoyl-CoA <=> 3-Hydroxypropionyl-CoA. 3-Hydroxypropionyl-CoA <=> Propenoyl-CoA + H2O (R03045, EC 4.2.1.17). Catalysed by 3-hydroxyacyl-CoA dehydrogenase / enoyl-CoA hydratase / 3-hydroxybutyryl-CoA epimerase: CAY62_03745; 3-hydroxyacyl-CoA dehydrogenase / enoyl-CoA hydratase / 3-hydroxybutyryl-CoA epimerase / enoyl-CoA isomerase: CAY62_14080.
* beta-Alanine => Pantothenate. ATP + (R)-Pantoate + beta-Alanine <=> AMP + Diphosphate + Pantothenate (R02473, EC 6.3.2.1). Catalysed by pantoate--beta-alanine ligase: CAY62_12090.
* L-Aspartate => beta-Alanine. L-Aspartate <=> beta-Alanine + CO2 (R00489, EC 4.1.1.15). Catalysed by glutamate decarboxylase: CAY62_11315.
